D-Amino acid metabolism - Patiria miniata (bat star)
KEGG pathway pmin00470
Organism: Patiria miniata (bat star) (Eukaryotes > Animals > other Deuterostomes > Echinoderms)
Derived from the reference map by orthology, which does not show that the pathway is active here.
Only part of this genome's gene assignments is listed here.
Class: Metabolism > Metabolism of other amino acids

[Reactions]
D-Glutamate => 5-Oxo-D-proline. D-Glutamate <=> 5-Oxo-D-proline + H2O (R01583, EC 4.2.1.48). Catalysed by D-glutamate cyclase: 119740727.
L-Serine <=> D-Serine (R00589, EC 5.1.1.18). Catalysed by serine racemase: srr (119730446).
